Pathway: Ribosome - Erwinia sorbitola
KEGG pathway erwi03010
Organism: Erwinia sorbitola (Prokaryotes > Bacteria > Enterobacteria > Erwinia)
Projected from a reference pathway through KEGG orthologs, so not all of it need apply to this organism.
Class: Genetic Information Processing > Translation

[Genes]
  GN242_01985: 16S ribosomal RNA [K01977]
  GN242_04685: 16S ribosomal RNA [K01977]
  GN242_16960: 16S ribosomal RNA [K01977]
  GN242_19675: 16S ribosomal RNA [K01977]
  GN242_19860: 16S ribosomal RNA [K01977]
  GN242_20310: 16S ribosomal RNA [K01977]
  GN242_21075: 16S ribosomal RNA [K01977]
  GN242_02000: 23S ribosomal RNA [K01980]
  GN242_04700: 23S ribosomal RNA [K01980]
  GN242_16950: 23S ribosomal RNA [K01980]
  GN242_19665: 23S ribosomal RNA [K01980]
  GN242_19845: 23S ribosomal RNA [K01980]
  GN242_20300: 23S ribosomal RNA [K01980]
  GN242_21065: 23S ribosomal RNA [K01980]
  rrf (GN242_02005): 5S ribosomal RNA [K01985]
  rrf (GN242_02015): 5S ribosomal RNA [K01985]
  rrf (GN242_04705): 5S ribosomal RNA [K01985]
  rrf (GN242_16945): 5S ribosomal RNA [K01985]
  rrf (GN242_19660): 5S ribosomal RNA [K01985]
  rrf (GN242_19840): 5S ribosomal RNA [K01985]
  rrf (GN242_20295): 5S ribosomal RNA [K01985]
  rrf (GN242_21060): 5S ribosomal RNA [K01985]
  rpsA (GN242_13590): 30S ribosomal protein S1 [K02945]
  rpsB (GN242_17125): 30S ribosomal protein S2 [K02967]
  rpsC (GN242_01805): 30S ribosomal protein S3 [K02982]
  rpsD (GN242_01895): 30S ribosomal protein S4 [K02986]
  rpsE (GN242_01860): 30S ribosomal protein S5 [K02988]
  rpsF (GN242_18680): 30S ribosomal protein S6 [K02990]
  rpsG (GN242_01755): 30S ribosomal protein S7 [K02992]
  rpsH (GN242_01845): 30S ribosomal protein S8 [K02994]
  rpsI (GN242_02215): 30S ribosomal protein S9 [K02996]
  rpsJ (GN242_01770): 30S ribosomal protein S10 [K02946]
  rpsK (GN242_01890): 30S ribosomal protein S11 [K02948]
  rpsL (GN242_01750): 30S ribosomal protein S12 [K02950]
  rpsM (GN242_01885): 30S ribosomal protein S13 [K02952]
  rpsN (GN242_01840): 30S ribosomal protein S14 [K02954]
  rpsO (GN242_02480): 30S ribosomal protein S15 [K02956]
  rpsP (GN242_04590): 30S ribosomal protein S16 [K02959]
  rpsQ (GN242_01820): 30S ribosomal protein S17 [K02961]
  rpsR (GN242_18670): 30S ribosomal protein S18 [K02963]
  rpsS (GN242_01795): 30S ribosomal protein S19 [K02965]
  rpsT (GN242_17850): 30S ribosomal protein S20 [K02968]
  rpsU (GN242_02845): 30S ribosomal protein S21 [K02970]
  rplA (GN242_19780): 50S ribosomal protein L1 [K02863]
  rplB (GN242_01790): 50S ribosomal protein L2 [K02886]
  rplC (GN242_01775): 50S ribosomal protein L3 [K02906]
  rplD (GN242_01780): 50S ribosomal protein L4 [K02926]
  rplE (GN242_01835): 50S ribosomal protein L5 [K02931]
  rplF (GN242_01850): 50S ribosomal protein L6 [K02933]
  rplI (GN242_18665): 50S ribosomal protein L9 [K02939]
  rplJ (GN242_19775): 50S ribosomal protein L10 [K02864]
  rplK (GN242_19785): 50S ribosomal protein L11 [K02867]
  rplL (GN242_19770): 50S ribosomal protein L7/L12 [K02935]
  rplM (GN242_02210): 50S ribosomal protein L13 [K02871]
  rplN (GN242_01825): 50S ribosomal protein L14 [K02874]
  rplO (GN242_01870): 50S ribosomal protein L15 [K02876]
  rplP (GN242_01810): 50S ribosomal protein L16 [K02878]
  rplQ (GN242_01905): 50S ribosomal protein L17 [K02879]
  rplR (GN242_01855): 50S ribosomal protein L18 [K02881]
  rplS (GN242_04605): 50S ribosomal protein L19 [K02884]
  rplT (GN242_09025): 50S ribosomal protein L20 [K02887]
  rplU (GN242_02350): 50S ribosomal protein L21 [K02888]
  rplV (GN242_01800): 50S ribosomal protein L22 [K02890]
  rplW (GN242_01785): 50S ribosomal protein L23 [K02892]
  rplX (GN242_01830): 50S ribosomal protein L24 [K02895]
  rplY (GN242_06715): 50S ribosomal protein L25 [K02897]
  rpmA (GN242_02355): 50S ribosomal protein L27 [K02899]
  rpmB (GN242_20735): 50S ribosomal protein L28 [K02902]
  rpmC (GN242_01815): 50S ribosomal protein L29 [K02904]
  rpmD (GN242_01865): 50S ribosomal protein L30 [K02907]
  GN242_16030: type
  rpmE (GN242_20415): 50S ribosomal protein L31 [K02909]
  rpmF (GN242_12635): 50S ribosomal protein L32 [K02911]
  rpmG (GN242_20730): 50S ribosomal protein L33 [K02913]
  rpmH (GN242_21350): 50S ribosomal protein L34 [K02914]
  rpmI (GN242_09020): 50S ribosomal protein L35 [K02916]
  rpmJ (GN242_01880): 50S ribosomal protein L36 [K02919]
  rpmJ (GN242_16035): 50S ribosomal protein L36 [K02919]
